RNA biosynthesis > RNA polymerase II-dependent transcription > transcription termination
Davidia involucrata, MapMan bin assignment (PLAZA 5.0)

Identifier: 15.3.6
Parent bin: RNA biosynthesis > RNA polymerase II-dependent transcription
Child terms with annotated genes: RNA biosynthesis > RNA polymerase II-dependent transcription > transcription termination > helicase (SEN1) (1); RNA biosynthesis > RNA polymerase II-dependent transcription > transcription termination > R-loop removal (12)

RNA biosynthesis > RNA polymerase II-dependent transcription > transcription termination > helicase (SEN1) (1):
- Dinv20330

RNA biosynthesis > RNA polymerase II-dependent transcription > transcription termination > R-loop removal (12):
- Dinv15961
- Dinv18235
- Dinv20267
- Dinv29907
- Dinv30160
- Dinv30581
- Dinv32179
- Dinv33475
- Dinv34633
- Dinv36536
- Dinv41520
- Dinv44637
